S-adenosyl-L-methionine biosynthesis in Kribbella capetownensis

Class: Amino-acid biosynthesis. Proteins placed by automatic annotation (unreviewed entries).

Sub-pathway: S-adenosyl-L-methionine from L-methionine
Step 1 of 1: methionine adenosyltransferase (EC 2.5.1.6). Genes: metK (E0H75_18895, A0A4R0JU25)
  L-methionine + ATP + H2O = S-adenosyl-L-methionine + phosphate + diphosphate [RHEA:21080]
